# Vesicle trafficking > endocytic trafficking > ESCRT-mediated sorting > ESCRT-II complex > component VPS22

Organism: Lotus japonicus
Source: MapMan bin assignment (PLAZA 5.0)

Genes assigned to this bin (1):
- Lj6g0016495

Identifier: 22.4.1.2.1
Parent bin: Vesicle trafficking > endocytic trafficking > ESCRT-mediated sorting > ESCRT-II complex
